Protein export - Pseudoglutamicibacter albus
KEGG pathway palu03060
Organism: Pseudoglutamicibacter albus (Prokaryotes > Bacteria > Actinomycetota > Pseudoglutamicibacter)
Genes are placed on KEGG's reference pathway by orthology. The organism may not use every step.
Only part of this genome's gene assignments is listed here.
Class: Genetic Information Processing > Folding, sorting and degradation

Genes
* ffs (CJ193_004350): signal recognition particle 4.5S RNA [K01983]
* secA (CJ193_008445): preprotein translocase subunit SecA [K03070; EC 7.4.2.8]
* secD (CJ193_000600): preprotein translocase subunit SecD [K03072]
* secE (CJ193_007200): preprotein translocase subunit SecE [K03073]
* secF (CJ193_000605): preprotein translocase subunit SecF [K03074]
* secG (CJ193_001300): preprotein translocase subunit SecG [K03075]
* secY (CJ193_007370): preprotein translocase subunit SecY [K03076]
* lepB (CJ193_000040): signal peptidase I [K03100; EC 3.4.21.89]
* lspA (CJ193_008620): signal peptidase II [K03101; EC 3.4.23.36]
* ffh (CJ193_009635): signal recognition particle subunit SRP54 [K03106; EC 3.6.5.4]
* ftsY (CJ193_009630): fused signal recognition particle receptor [K03110]
* tatA (CJ193_001055): sec-independent protein translocase protein TatA [K03116]
* tatC (CJ193_001050): sec-independent protein translocase protein TatC [K03118]
* yajC (CJ193_000595): preprotein translocase subunit YajC [K03210]
* yidC (CJ193_005365): YidC/Oxa1 family membrane protein insertase [K03217]
